EMBL GEMs Burkholderia pseudomallei K96243: Valine, leucine, and isoleucine metabolism
Organism: Burkholderia pseudomallei K96243
18 reactions and 20 genes.
The model file names no subsystems; reactions are grouped by the subsystem or pathway that their identifiers have in BiGG, VMH, KEGG or MetaCyc, so a group may be only a fragment of its pathway.

- H2O + (S)-3-Hydroxyisobutyryl-CoA → CoA + H+ + 3-Hydroxy-2-methylpropanoate in the cytosol. 3-hydroxyisobutyryl-CoA hydrolase (EC 3.1.2.4), no gene assigned.
- NAD+ + 3-Hydroxy-2-methylpropanoate → H+ + NADH + (S)-Methylmalonate semialdehyde in the cytosol. 3-hydroxyisobutyrate dehydrogenase (EC 1.1.1.35), encoded by YP_110641.1.
- H+ + 2 Pyruvate → (S)-2-Acetolactate + CO2 in the cytosol. Acetolactate synthase (EC 2.2.1.6), encoded by YP_110437.1 or (YP_107818.1 and YP_107819.1).
- (R)-2,3-Dihydroxy-3-methylbutanoate + NADP+ ⇌ (S)-2-Acetolactate + H+ + NADPH in the cytosol. Ketol-acid reductoisomerase (2,3-dihydroxy-3-methylbutanoate) (EC 1.1.1.86), encoded by YP_107820.1 or YP_110325.1.
- O2 + 2 Isobutyryl-CoA → 2 H2O + 2 2-Methylprop-2-enoyl-CoA in the cytosol. Acyl CoA dehydrogenase  isobutyryl CoA (EC 1.3.99.2), encoded by YP_110697.1 or YP_112032.1.
- (R)-2,3-Dihydroxy-3-methylbutanoate → 3-Methyl-2-oxobutanoate + H2O in the cytosol. Dihydroxy-acid dehydratase (2,3-dihydroxy-3-methylbutanoate) (EC 4.2.1.9), encoded by YP_107597.1.
- 3-Methyl-2-oxobutanoate + Acetyl-CoA + H2O → 3-Carboxy-3-hydroxy-4-methylpentanoate + CoA + H+ in the cytosol. 2-isopropylmalate synthase (EC 2.3.3.13), encoded by YP_107133.1 or YP_107823.1.
- 2-Isopropylmaleate + H2O ⇌ 3-Carboxy-3-hydroxy-4-methylpentanoate in the cytosol. 2-isopropylmalate hydratase (EC 4.2.1.33), encoded by YP_111711.1 and YP_111713.1.
- 2-Oxoglutarate + L-Valine ⇌ 3-Methyl-2-oxobutanoate + L-Glutamate in the cytosol. Valine transaminase (EC 2.6.1.6), encoded by YP_107418.1 or YP_111814.1.
- 2-Oxoglutarate + L-Isoleucine ⇌ (S)-3-Methyl-2-oxopentanoate + L-Glutamate in the cytosol. Isoleucine transaminase (EC 2.6.1.42), encoded by YP_107418.1 or YP_111814.1.
- 4-Methyl-2-oxopentanoate + L-Glutamate → 2-Oxoglutarate + L-Leucine in the cytosol. Leucine transaminase (irreversible) (EC 2.6.1.67), encoded by YP_107418.1 or YP_111814.1 or YP_112202.1.
- 3-Carboxy-2-hydroxy-4-methylpentanoate + NAD+ → 3-Carboxy-4-methyl-2-oxopentanoate + H+ + NADH in the cytosol. 3-isopropylmalate dehydrogenase (EC 1.1.1.85), encoded by YP_111710.1.
- 3-Carboxy-4-methyl-2-oxopentanoate + H+ → 4-Methyl-2-oxopentanoate + CO2 in the cytosol. 2-Oxo-4-methyl-3-carboxypentanoate decarboxylation (EC 1.1.1.85), spontaneous (no gene).
- 3-Carboxy-2-hydroxy-4-methylpentanoate ⇌ 2-Isopropylmaleate + H2O in the cytosol. 3-isopropylmalate dehydratase (EC 4.2.1.33), encoded by YP_111711.1 and YP_111713.1.
- L-Threonine → 2-Oxobutanoate + Ammonium in the cytosol. L-threonine deaminase (EC 4.3.1.19), encoded by YP_107262.1 or YP_108699.1 or YP_109229.1.
- 2-Oxobutanoate + H+ + Pyruvate → (S)-2-Aceto-2-hydroxybutanoate + CO2 in the cytosol. 2-aceto-2-hydroxybutanoate synthase (EC 2.2.1.6), encoded by YP_107818.1 and YP_107819.1.
- (S)-2-Aceto-2-hydroxybutanoate + H+ + NADPH ⇌ (R)-2,3-Dihydroxy-3-methylpentanoate + NADP+ in the cytosol. Ketol-acid reductoisomerase (2-Acetolactate) (EC 1.1.1.86), encoded by YP_107820.1 or YP_110325.1.
- (R)-2,3-Dihydroxy-3-methylpentanoate → (S)-3-Methyl-2-oxopentanoate + H2O in the cytosol. Dihydroxy-acid dehydratase (2,3-dihydroxy-3-methylpentanoate) (EC 4.2.1.9), encoded by YP_107597.1.